Cholesterol metabolism in Brachyspira aalborgi PC4226IV
Subsystem of AGORA2 Brachyspira aalborgi PC4226IV, a genome-scale metabolic model of Brachyspira aalborgi PC4226IV, version 2.01. It holds 3 reactions and 2 genes.

- Dimethylallyl diphosphate + Isopentenyl diphosphate => Geranyl diphosphate + Diphosphate in the cytosol. Dimethylallyltranstransferase (EC 2.5.1.1), encoded by Brachyspira_aalborgi_PC4226IV__.RAST.CDS.845 and unknown genes. Rhea 22411; KEGG R01658; MetaNetX MNXR97512.
- Geranyl diphosphate + Isopentenyl diphosphate => Farnesyl diphosphate + Diphosphate in the cytosol. Geranyltranstransferase (EC 2.5.1.10), encoded by Brachyspira_aalborgi_PC4226IV__.RAST.CDS.845 and unknown genes. Rhea 19364; KEGG R02003; MetaNetX MNXR99634.
- Farnesyl diphosphate + Isopentenyl diphosphate => Diphosphate + trans,trans,cis-Geranylgeranyl diphosphate in the cytosol. Farnesyltranstransferase (Trans, Trans, Cis-Geranylgeranyl Diphosphate-Generating) (EC 2.5.1.-), encoded by Brachyspira_aalborgi_PC4226IV__.RAST.CDS.1340. MetaNetX MNXR99666.

Genes: Brachyspira_aalborgi_PC4226IV__.RAST.CDS.845, Brachyspira_aalborgi_PC4226IV__.RAST.CDS.1340